Osmoregulated periplasmic glucan (OPG) biosynthesis in Desulfocurvibacter africanus subsp. africanus str. Walvis Bay

Class: Glycan metabolism. Proteins placed by automatic annotation (unreviewed entries).

Other members. Genes: Desaf_1675 (F3Z1I0)
